Lysine metabolism in Arthrospira platensis NIES 39
Subsystem of EMBL GEMs Arthrospira platensis NIES 39, a genome-scale metabolic model of Arthrospira platensis NIES 39. It holds 6 reactions and 2 genes.
The model file names no subsystems; reactions are grouped by the subsystem or pathway that their identifiers have in BiGG, VMH, KEGG or MetaCyc, so a group may be only a fragment of its pathway.

1. Lysine oxygenase, EC 1.13.12.2
   L-Lysine + O2 -> CO2 + H+ + H2O + 5-Aminopentanamide  (cytosol)

2. APENTAMAH, EC 3.5.1.30
   H2O + 5-Aminopentanamide -> 5-Aminopentanoate + Ammonia  (cytosol)

3. 5-aminopentanoate:2-oxoglutarate aminotransferase, EC 2.6.1.48
   2-Oxoglutarate + 5-Aminopentanoate <-> L-Glutamate + 5-Oxopentanoate  (cytosol)

4. Glutarate-semialdehyde:NAD+ oxidoreductase, EC 1.2.1.20
   H2O + NAD+ + 5-Oxopentanoate -> 2 H+ + NADH + Glutarate  (cytosol)
   Genes: WP_014276674.1

5. Glutaryl-CoA synthetase, EC 6.2.1.6
   ATP + CoA + Glutarate -> ADP + Phosphate + Glutaryl-CoA  (cytosol)
   Genes: WP_006617361.1

6. Glutaryl-CoA dehydrogenase (citosol), EC 1.3.99.7
   FAD + H+ + Glutaryl-CoA -> Crotonoyl-CoA + CO2 + FADH2  (cytosol)

Genes: WP_006617361.1, WP_014276674.1